DUMP biosynthesis in Kroppenstedtia pulmonis

Class: Pyrimidine metabolism. Proteins placed by automatic annotation (unreviewed entries).

Sub-pathway: dUMP from dCTP (dUTP route)
Step 1 of 2: dCTP deaminase (EC 3.5.4.13). Genes: dcd (GXN76_11205, A0A7D3XRB9)
  dCTP + H2O + H(+) = dUTP + NH4(+) [RHEA:22680]
Step 2 of 2: dUTP diphosphatase (EC 3.6.1.23). Genes: dut (GXN76_08725, A0A7D4BQ28)
  dUTP + H2O = dUMP + diphosphate + H(+) [RHEA:10248]
